Protein biosynthesis > ribosome biogenesis > rRNA biosynthesis > rRNA transcription > regulatory protein (MAS2)
Oryza sativa Japonica Group, MapMan bin assignment (MapMan store resource 541)

Identifier: 17.1.1.1.3
Parent bin: Protein biosynthesis > ribosome biogenesis > rRNA biosynthesis > rRNA transcription

Genes assigned to this bin (2):
- LOC4347253 (uncharacterized LOC4347253)
- LOC_Os08g36750
